Sulfur relay system - Chlorobium chlorochromatii
KEGG pathway cch04122
Organism: Chlorobium chlorochromatii (Prokaryotes > Bacteria > Chlorobiota > Chlorobium)
The steps and any description are KEGG's general ones. This genome's genes are matched to them by orthology.
Class: Genetic Information Processing > Folding, sorting and degradation

Ubiquitin and ubiquitin-like proteins (Ubls) are signalling messengers that control many cellular functions, such as cell proliferation, apoptosis, and DNA repair. It is suggested that Ub-protein modification evolved from prokaryotic sulfurtransfer systems. Molybdenum cofactor (Moco) and thiamin are sulfur-containing cofactors whose biosynthesis includes a key sulfur transfer step that uses unique sulfur carrier proteins, MoaD and ThiS. Ubiquitin, MoaD, and ThiS are all structurally related proteins whose C-termini are activated through adenylation by homologous E1-like enzymes. s2T biosynthesis may share similar chemistry with Moco and thiamin synthesis. In Saccharomyces cerevisiae, Urm1 and Uba4 function as part of a ubl protein conjugation system, though they have sequence homology to bacterial sulfur-transfer enzymes and the ability to function in sulfur transfer.

## Interactions and regulation (reference wiring, genes placed by orthology)
Cag_0206 [iscS] activates Cag_1959 [tusA].
Cag_1959 [tusA] activates Cag_1952 [tusD].
Cag_1952 [tusD] activates Cag_1951 [tusC].
Cag_1950 [tusB] activates Cag_1951 [tusC].

## Genes
Cag_0206: IscS protein [K04487; EC 2.8.1.7]
Cag_0254: tRNA (5-methylaminomethyl-2-thiouridylate)-methyltransferase [K00566; EC 2.8.1.13]
Cag_1065: GTP cyclohydrolase subunit MoaC [K03637; EC 4.6.1.17]
Cag_1266: ThiS, thiamine-biosynthesis [K03154]
Cag_1941: GTP cyclohydrolase subunit MoaA [K03639; EC 4.1.99.22]
Cag_1950: DsrH protein [K07237]
Cag_1951: DsrF protein [K07236]
Cag_1952: DsrE protein [K07235; EC 2.8.1.-]
Cag_1959: redox protein regulator of disulfide bond formation-like protein [K04085; EC 2.8.1.-]

## Compounds on the reference map, across all species
S-Adenosyl-L-methionine; L-Alanine; GTP; L-Cysteine; Thiamine; tRNA uridine; O-Acetyl-L-serine; Molybdopterin; tRNA containing 2-thiouridine; Molybdoenzyme molybdenum cofactor; Precursor Z

## Related pathways
Cysteine and methionine metabolism; Thiamine metabolism; Folate biosynthesis
